Organism: Falsiruegeria mediterranea M17. Proteins placed by automatic annotation (unreviewed entries).

Sub-pathway: GMP from XMP (L-Gln route)
Step 1 of 1: GMP synthase (glutamine-hydrolyzing) (EC 6.3.5.2). Genes: guaA_2 (TRM7615_03313, A0A2R8CBL6)
  XMP + L-glutamine + ATP + H2O = GMP + L-glutamate + AMP + diphosphate + 2 H(+) [RHEA:11680]

Pathway: GMP biosynthesis (purine metabolism) in Falsiruegeria mediterranea M17.
